Multi-process regulation > TOR (Target Of Rapamycin) signalling > TORC complex > regulatory component LST8
Ananas comosus, MapMan bin assignment (PLAZA 5.0)

Identifier: 27.10.1.3
Parent bin: Multi-process regulation > TOR (Target Of Rapamycin) signalling > TORC complex

Genes assigned to this bin (2):
- Aco005799
- LOC109712291 (protein LST8 homolog)
